Protein homeostasis > protein quality control > ER Quality Control (ERQC) machinery > calnexin/calreticulin chaperone system > alpha-1,2 mannosidase (MNS)
Erigeron canadensis, MapMan bin assignment (PLAZA 5.0)

Identifier: 19.1.1.1.3
Parent bin: Protein homeostasis > protein quality control > ER Quality Control (ERQC) machinery > calnexin/calreticulin chaperone system

Genes assigned to this bin (1):
- ECA236G2602
